Pyruvate metabolism - Chryseobacterium joostei
KEGG pathway cjt00620
Organism: Chryseobacterium joostei (Prokaryotes > Bacteria > Bacteroidota > Chryseobacterium)
Derived from the reference map by orthology, which does not show that the pathway is active here.
Class: Metabolism > Carbohydrate metabolism

[Pyruvate oxidation, pyruvate => acetyl-CoA (module M00307, complete in this genome)]
Step 1: Pyruvate + Thiamin diphosphate => 2-(alpha-Hydroxyethyl)thiamine diphosphate. Pyruvate + Thiamin diphosphate <=> 2-(alpha-Hydroxyethyl)thiamine diphosphate + CO2 (R00014, EC 1.2.4.1). Catalysed by pyruvate dehydrogenase E1 component subunit alpha: pdhA (EG359_01685); pyruvate dehydrogenase E1 component subunit beta: EG359_09935.
Step 2: 2-(alpha-Hydroxyethyl)thiamine diphosphate + Enzyme N6-(lipoyl)lysine <=> [Dihydrolipoyllysine-residue acetyltransferase] S-acetyldihydrolipoyllysine + Thiamin diphosphate (R03270, EC 1.2.4.1). Catalysed by pyruvate dehydrogenase E1 component subunit alpha: pdhA; pyruvate dehydrogenase E1 component subunit beta: EG359_09935.
Step 3: [Dihydrolipoyllysine-residue acetyltransferase] S-acetyldihydrolipoyllysine <=> Acetyl-CoA + Enzyme N6-(dihydrolipoyl)lysine. Acetyl-CoA + Enzyme N6-(dihydrolipoyl)lysine <=> CoA + [Dihydrolipoyllysine-residue acetyltransferase] S-acetyldihydrolipoyllysine (R02569, EC 2.3.1.12). Catalysed by pyruvate dehydrogenase E2 component (dihydrolipoyllysine-residue acetyltransferase): EG359_01690.
- Alternative to steps 1-3: Pyruvate => Acetyl-CoA. Pyruvate + CoA + NAD+ <=> Acetyl-CoA + CO2 + NADH + H+ (R00209, EC 1.2.1.104). Catalysed by pyruvate dehydrogenase E1 component subunit alpha: pdhA; pyruvate dehydrogenase E1 component subunit beta: EG359_09935; dihydrolipoyl dehydrogenase: lpdA (EG359_00200), lpdA (EG359_04475), lpdA (EG359_07225); pyruvate dehydrogenase E2 component (dihydrolipoyllysine-residue acetyltransferase): EG359_01690.
Step 4: Enzyme N6-(dihydrolipoyl)lysine <=> Enzyme N6-(lipoyl)lysine. Enzyme N6-(dihydrolipoyl)lysine + NAD+ <=> Enzyme N6-(lipoyl)lysine + NADH + H+ (R07618, EC 1.8.1.4). Catalysed by dihydrolipoyl dehydrogenase: lpdA.

[CAM (Crassulacean acid metabolism), dark (module M00168, complete in this genome)]
Step 1: Phosphoenolpyruvate + CO2 => Oxaloacetate. Orthophosphate + Oxaloacetate <=> H2O + Phosphoenolpyruvate + CO2 (R00345, EC 4.1.1.31). Catalysed by phosphoenolpyruvate carboxylase: EG359_00225.
Step 2: Oxaloacetate <=> (S)-Malate. (S)-Malate + NAD+ <=> Oxaloacetate + NADH + H+ (R00342, EC 1.1.1.37). Catalysed by malate dehydrogenase: EG359_08820.

[Further reactions]
- (S)-Malate <=> Pyruvate + CO2. (S)-Malate + NADP+ <=> Pyruvate + CO2 + NADPH + H+ (R00216, EC 1.1.1.40). Catalysed by malate dehydrogenase (oxaloacetate-decarboxylating)(NADP+): EG359_18100.
- Phosphoenolpyruvate => Pyruvate. ATP + Pyruvate <=> ADP + Phosphoenolpyruvate (R00200, EC 2.7.1.40). Catalysed by pyruvate kinase: pyk (EG359_12130).
- Acetate <=> Acetyl adenylate. ATP + Acetate <=> Diphosphate + Acetyl adenylate (R00316, EC 6.2.1.1). Catalysed by acetyl-CoA synthetase: acs (EG359_00365).
- Acetyl adenylate <=> Acetyl-CoA. Acetyl adenylate + CoA <=> AMP + Acetyl-CoA (R00236, EC 6.2.1.1). Catalysed by acetyl-CoA synthetase: acs.
- Acetyl-CoA => Acetoacetyl-CoA. 2 Acetyl-CoA <=> CoA + Acetoacetyl-CoA (R00238, EC 2.3.1.9). Catalysed by acetyl-CoA C-acetyltransferase: EG359_01760, EG359_03955, EG359_15735.
- Acetyl-CoA => (S)-Malate. (S)-Malate + CoA <=> Acetyl-CoA + H2O + Glyoxylate (R00472, EC 2.3.3.9). Catalysed by malate synthase: aceB (EG359_10105).
- Pyruvate => Acetate. Pyruvate + Ubiquinone + H2O <=> Acetate + Ubiquinol + CO2 (R03145, EC 1.2.5.1). Catalysed by pyruvate dehydrogenase (quinone): EG359_13825.
- Acetate <=> Acetyl-CoA. Succinyl-CoA + Acetate <=> Acetyl-CoA + Succinate (R10343, EC 2.8.3.18). Catalysed by succinyl-CoA:acetate CoA-transferase: EG359_19665.
- Acetyl-CoA => Malonyl-CoA. ATP + Acetyl-CoA + HCO3- <=> ADP + Orthophosphate + Malonyl-CoA (R00742, EC 6.4.1.2). Catalysed by acetyl-CoA carboxylase, biotin carboxylase subunit: accC (EG359_12510); acetyl-CoA carboxylase carboxyl transferase subunit alpha: EG359_12575; acetyl-CoA carboxylase carboxyl transferase subunit beta: accD (EG359_15000); acetyl-CoA carboxylase biotin carboxyl carrier protein: accB (EG359_12505).
- Acetyl-CoA => alpha-Isopropylmalate. alpha-Isopropylmalate + CoA <=> Acetyl-CoA + 3-Methyl-2-oxobutanoic acid + H2O (R01213, EC 2.3.3.13). Catalysed by 2-isopropylmalate synthase: EG359_02780.
- Oxaloacetate <=> Phosphoenolpyruvate. ATP + Oxaloacetate <=> ADP + Phosphoenolpyruvate + CO2 (R00341, EC 4.1.1.49). Catalysed by phosphoenolpyruvate carboxykinase (ATP): pckA (EG359_16430).
- Phosphoenolpyruvate => Pyruvate. Nucleoside triphosphate + Pyruvate <=> NDP + Phosphoenolpyruvate (R02320, EC 2.7.1.40). Catalysed by pyruvate kinase: pyk.
- (S)-Malate <=> Fumarate. (S)-Malate <=> Fumarate + H2O (R01082, EC 4.2.1.2). Catalysed by fumarate hydratase, class I: EG359_13715; fumarate hydratase, class II: fumC (EG359_13720).
- (S)-Malate <=> Oxaloacetate. (S)-Malate + FAD <=> Oxaloacetate + FADH2 (R01257, EC 1.1.5.4). Catalysed by malate dehydrogenase (quinone): mqo (EG359_18940).
- Ethanol <=> Acetaldehyde. Ethanol + NADP+ <=> Acetaldehyde + NADPH + H+ (R00746, EC 1.1.1.2). Catalysed by alcohol dehydrogenase (NADP+): EG359_11830.
- Acetaldehyde <=> Acetate. Acetaldehyde + NAD+ + H2O <=> Acetate + NADH + H+ (R00710, EC 1.2.1.3). Catalysed by aldehyde dehydrogenase (NAD+): EG359_04180, EG359_07955.
- Acetaldehyde <=> Acetate. Acetaldehyde + NADP+ + H2O <=> Acetate + NADPH + H+ (R00711, EC 1.2.1.-). Catalysed by aldehyde dehydrogenase: EG359_08495.
- Ethanol <=> Acetaldehyde. Ethanol + NAD+ <=> Acetaldehyde + NADH + H+ (R00754, EC 1.1.1.1). Catalysed by alcohol dehydrogenase: EG359_19690; alcohol dehydrogenase, propanol-preferring: adhP (EG359_08490).
- (R)-S-Lactoylglutathione => (R)-Lactate. (R)-S-Lactoylglutathione + H2O <=> Glutathione + (R)-Lactate (R01736, EC 3.1.2.6). Catalysed by hydroxyacylglutathione hydrolase: EG359_09395, EG359_10745, EG359_13845, EG359_21840.
- (R)-S-Lactoylglutathione <=> Methylglyoxal. (R)-S-Lactoylglutathione <=> Glutathione + Methylglyoxal (R02530, EC 4.4.1.5). Catalysed by lactoylglutathione lyase: EG359_05620, EG359_08805, EG359_18675, EG359_18810.

[Compounds on the reference map, across all species]
Pyruvate; Acetyl-CoA; Acetate; Oxaloacetate; Succinate; Formate; Thiamin diphosphate; Phosphoenolpyruvate; Malonyl-CoA; Acetaldehyde; Fumarate; (S)-Malate; (S)-Lactate; Acetyl phosphate; (R)-Lactate; Acetoacetyl-CoA; (S)-Lactaldehyde; Ethanol; Methylglyoxal; (R)-Lactaldehyde; (R)-2-Hydroxybutane-1,2,4-tricarboxylate; (R)-2-Ethylmalate; alpha-Isopropylmalate; Acetylenedicarboxylate; (R)-S-Lactoylglutathione; 2-Hydroxyethylenedicarboxylate; 2-(alpha-Hydroxyethyl)thiamine diphosphate; Acetyl adenylate; 2-Propylmalate; Enzyme N6-(lipoyl)lysine; Enzyme N6-(dihydrolipoyl)lysine; [Dihydrolipoyllysine-residue acetyltransferase] S-acetyldihydrolipoyllysine

[Modules complete in this genome]
- CAM (Crassulacean acid metabolism), dark (M00168)
- Pyruvate oxidation, pyruvate => acetyl-CoA (M00307)

[Related pathways]
- Glycolysis / Gluconeogenesis; Citrate cycle (TCA cycle); Fatty acid biosynthesis; Alanine, aspartate and glutamate metabolism; Glycine, serine and threonine metabolism; Valine, leucine and isoleucine biosynthesis; Lysine biosynthesis; Glyoxylate and dicarboxylate metabolism; Propanoate metabolism; Butanoate metabolism; Nicotinate and nicotinamide metabolism
